Organism: Streptosporangium subroseum. Proteins placed by automatic annotation (unreviewed entries).

Sub-pathway: UDP-N-acetyl-alpha-D-glucosamine from N-acetyl-alpha-D-glucosamine 1-phosphate
Step 1 of 1: UDP-N-acetylglucosamine diphosphorylase (EC 2.7.7.23); glucosamine-1-phosphate N-acetyltransferase (EC 2.3.1.157). Genes: glmU (SAMN05216276_108220, A0A239P273)
  N-acetyl-alpha-D-glucosamine 1-phosphate + UTP + H(+) = UDP-N-acetyl-alpha-D-glucosamine + diphosphate [RHEA:13509]
  alpha-D-glucosamine 1-phosphate + acetyl-CoA = N-acetyl-alpha-D-glucosamine 1-phosphate + CoA + H(+) [RHEA:13725]

Pathway: UDP-N-acetyl-alpha-D-glucosamine biosynthesis (nucleotide-sugar biosynthesis) in Streptosporangium subroseum.
